# Potri.002G186600 targets

Organism: Populus trichocarpa
Source: PlantRegMap
Method: promoter motif matches that lie in conserved elements or pass the FunTFBS conservation filter

Targets with a functional binding site (FunTFBS) (6):
Potri.010G108800, Potri.009G077200, Potri.011G005700, Potri.008G029200, Potri.017G084700, Potri.011G087900

Targets with a motif in a conserved element (75):
Potri.016G026200 Potri.014G151900 Potri.004G112600 Potri.010G021400 Potri.002G230300 Potri.006G239700 Potri.004G072600 Potri.001G093200 Potri.014G185400 Potri.016G025900 Potri.014G186000 Potri.007G006400 Potri.006G154500 Potri.015G025900 Potri.011G058200 Potri.002G112400 Potri.017G102200 Potri.001G343800 Potri.008G140900 Potri.014G186600 Potri.005G132800 Potri.010G019800 Potri.009G167400 Potri.011G153400 Potri.005G132900
Potri.018G055800 Potri.014G185700 Potri.008G223900 Potri.006G139700 Potri.009G072200 Potri.010G021300 Potri.007G099400 Potri.005G132300 Potri.T140900 Potri.008G224500 Potri.003G171400 Potri.008G224600 Potri.001G239300 Potri.T141200 Potri.004G088100 Potri.016G026800 Potri.014G195000 Potri.016G026300 Potri.006G061800 Potri.006G019600 Potri.001G233600 Potri.019G117300 Potri.004G206100 Potri.018G070900 Potri.019G117400
Potri.001G205400 Potri.T141000 Potri.001G045400 Potri.004G072700 Potri.005G132700 Potri.010G185500 Potri.016G077900 Potri.018G129200 Potri.001G125400 Potri.014G020200 Potri.T006700 Potri.T140800 Potri.012G001100 Potri.T083800 Potri.017G110100 Potri.012G113900 Potri.005G132500 Potri.003G106900 Potri.T006600 Potri.005G260400 Potri.008G069100 Potri.014G059600 Potri.004G103900 Potri.005G133100 Potri.002G113400
